Vitamin B2 metabolism in Streptomyces massiliensis AP10
Subsystem of AGORA2 Streptomyces massiliensis AP10, a genome-scale metabolic model of Streptomyces massiliensis AP10, version 2.01. It holds 13 reactions and 11 genes.

reaction | equation | compartment | EC | gene rule | PMID
DB4PS: 3,4-Dihydroxy-2-butanone-4-phosphate synthase | D-ribulose 5-phosphate(2-) -> 3,4-dihydroxy-2-butanone 4-phosphate + Formate + H+ | cytosol | 4.1.99.12 | (Streptomyces_massiliensis_AP10.RAST.CDS.7037 or Streptomyces_massiliensis_AP10.RAST.CDS.7036) and (Streptomyces_massiliensis_AP10.RAST.CDS.7036 or Streptomyces_massiliensis_AP10.RAST.CDS.7037) | -
RBFSa: riboflavin synthase | 4-(1-D-Ribitylamino)-5-aminouracil + 3,4-dihydroxy-2-butanone 4-phosphate -> 6,7-Dimethyl-8-(1-D-ribityl)lumazine + 2 H2O + phosphate | cytosol | 2.5.1.9 | Streptomyces_massiliensis_AP10.RAST.CDS.7039 | -
RBFSb: riboflavin synthase | 2 6,7-Dimethyl-8-(1-D-ribityl)lumazine -> 4-(1-D-Ribitylamino)-5-aminouracil + Riboflavin | cytosol | 2.5.1.9 | Streptomyces_massiliensis_AP10.RAST.CDS.7034 | -
RBFK: Riboflavin Kinase | ATP + Riboflavin -> ADP + FMN + H+ | cytosol | 2.7.1.26 | Streptomyces_massiliensis_AP10.RAST.CDS.616 and Streptomyces_massiliensis_AP10.RAST.CDS.616 | -
FMNAT: FMN Adenylyltransferase | ATP + FMN + H+ -> FAD + Diphosphate | cytosol | 2.7.7.2 | Streptomyces_massiliensis_AP10.RAST.CDS.616 and Streptomyces_massiliensis_AP10.RAST.CDS.616 | -
FMNRx: FMN reductase | FMN + H+ + NADH -> Reduced FMN + NAD+ | cytosol | 1.5.1.29 | Streptomyces_massiliensis_AP10.RAST.CDS.3642 | -
FERO: Ferroxidase | 4 Fe2+ + 4 H+ + O2 -> 4 Fe3+ + 2 H2O | cytosol | 1.16.3.1 | Streptomyces_massiliensis_AP10.RAST.CDS.422 | -
GTPCII: GTP cyclohydrolase II | GTP + 3 H2O -> 2,5-Diamino-6-hydroxy-4-(5-phosphoribosylamino)-pyrimidine + Formate + 2 H+ + Diphosphate | cytosol | 3.5.4.25 | Streptomyces_massiliensis_AP10.RAST.CDS.7036 or Streptomyces_massiliensis_AP10.RAST.CDS.7037 | -
DHPPDA: diaminohydroxyphosphoribosylaminopyrimidine deaminase | 2,5-Diamino-6-hydroxy-4-(5-phosphoribosylamino)-pyrimidine + H2O + H+ -> 5-Amino-6-(5-phosphoribosylamino)uracil + Ammonium | cytosol | 3.5.4.26 | Streptomyces_massiliensis_AP10.RAST.CDS.7033 and Streptomyces_massiliensis_AP10.RAST.CDS.7033 | -
APRAUR: 5-amino-6-(5-phosphoribosylamino)uracil reductase | 5-Amino-6-(5-phosphoribosylamino)uracil + H+ + NADPH -> 5-Amino-6-(5-phosphoribitylamino)uracil + NADP+ | cytosol | 1.1.1.193 | Streptomyces_massiliensis_AP10.RAST.CDS.7033 | -
PMDPHT: pyrimidine phosphatase | 5-Amino-6-(5-phosphoribitylamino)uracil + H2O -> 4-(1-D-Ribitylamino)-5-aminouracil + phosphate | cytosol | 3.1.3.- | - | -
GTPDPK: GTP diphosphokinase | ATP + GTP -> AMP + Guanosine 3-diphosphate 5-triphosphate + H+ | cytosol | 2.7.6.5 | Streptomyces_massiliensis_AP10.RAST.CDS.4976 or Streptomyces_massiliensis_AP10.RAST.CDS.1955 | -
NTD5_a: 5-Nucleotidase (dTMP) | H2O + NMN -> phosphate + N-Ribosylnicotinamide | cytosol | 3.1.3.35, 3.1.3.5, 3.1.3.89 | Streptomyces_massiliensis_AP10.RAST.CDS.5640 | -